# Ribosome - Corallococcus macrosporus HW-1
KEGG pathway mfu03010
Organism: Corallococcus macrosporus HW-1 (Prokaryotes > Bacteria > Myxococcota > Corallococcus)
Derived from the reference map by orthology, which does not show that the pathway is active here.
Class: Genetic Information Processing > Translation

Genes
* LILAB_25780: 30S ribosomal protein S1 family protein [K02945]
* rpsA (LILAB_27165): 30S ribosomal protein S1 [K02945]
* rpsB (LILAB_34550): 30S ribosomal protein S2 [K02967]
* rpsC (LILAB_24310): 30S ribosomal protein S3 [K02982]
* LILAB_12445: 30S ribosomal protein S4 [K02986]
* rpsD (LILAB_24410): 30S ribosomal protein S4 [K02986]
* rpsE (LILAB_24365): 30S ribosomal protein S5 [K02988]
* LILAB_33345: ribosomal protein S6 [K02990]
* LILAB_24265: 30S ribosomal protein S7 [K02992]
* rpsH (LILAB_24350): 30S ribosomal protein S8 [K02994]
* rpsI (LILAB_17765): 30S ribosomal protein S9 [K02996]
* rpsJ (LILAB_24280): 30S ribosomal protein S10 [K02946]
* LILAB_24405: 30S ribosomal protein S11 [K02948]
* rpsL (LILAB_24260): 30S ribosomal protein S12 [K02950]
* rpsM (LILAB_24400): 30S ribosomal protein S13 [K02952]
* LILAB_13840: 30S ribosomal protein S14 [K02954]
* rpsN (LILAB_24345): 30S ribosomal protein S14 [K02954]
* rpsO (LILAB_18135): 30S ribosomal protein S15 [K02956]
* rpsP (LILAB_25710): 30S ribosomal protein S16 [K02959]
* LILAB_24325: 30S ribosomal protein S17 [K02961]
* rpsR (LILAB_33350): 30S ribosomal protein S18 [K02963]
* rpsS (LILAB_24300): 30S ribosomal protein S19 [K02965]
* rpsT (LILAB_31660): 30S ribosomal protein S20 [K02968]
* LILAB_33995: 30S ribosomal protein S21 [K02970]
* rplA (LILAB_23095): 50S ribosomal protein L1 [K02863]
* rplB (LILAB_24295): 50S ribosomal protein L2 [K02886]
* rplC (LILAB_24610): 50S ribosomal protein L3 [K02906]
* rplD (LILAB_24285): 50S ribosomal protein L4 [K02926]
* rplE (LILAB_24340): 50S ribosomal protein L5 [K02931]
* rplF (LILAB_24355): 50S ribosomal protein L6 [K02933]
* LILAB_23105: 50S ribosomal protein L7/L12 [K02935]
* rplI (LILAB_33355): 50S ribosomal protein L9 [K02939]
* rplJ (LILAB_23100): 50S ribosomal protein L10 [K02864]
* rplK (LILAB_23090): 50S ribosomal protein L11 [K02867]
* rplM (LILAB_17760): 50S ribosomal protein L13 [K02871]
* rplN (LILAB_24330): 50S ribosomal protein L14 [K02874]
* rplO (LILAB_24375): 50S ribosomal protein L15 [K02876]
* rplP (LILAB_24315): 50S ribosomal protein L16 [K02878]
* LILAB_24420: 50S ribosomal protein L17 [K02879]
* LILAB_24360: 50S ribosomal protein L18 [K02881]
* rplS (LILAB_25730): 50S ribosomal protein L19 [K02884]
* rplT (LILAB_25940): 50S ribosomal protein L20 [K02887]
* rplU (LILAB_01385): 50S ribosomal protein L21 [K02888]
* LILAB_24305: 50S ribosomal protein L22 [K02890]
* rplW (LILAB_24290): 50S ribosomal protein L23 [K02892]
* LILAB_24335: 50S ribosomal protein L24 [K02895]
* LILAB_33335: 50S ribosomal protein L25/general stress protein Ctc [K02897]
* rpmA (LILAB_01380): 50S ribosomal protein L27 [K02899]
* LILAB_13850: 50S ribosomal protein L28 [K02902]
* rpmB (LILAB_21175): 50S ribosomal protein L28 [K02902]
* LILAB_24320: 50S ribosomal protein L29 [K02904]
* rpmD (LILAB_24370): 50S ribosomal protein L30 [K02907]
* LILAB_33660: 50S ribosomal protein L31 [K02909]
* LILAB_31815: 50S ribosomal protein L32 [K02911]
* LILAB_13865: 50S ribosomal protein L33 [K02913]
* LILAB_23075: 50S ribosomal protein L33 [K02913]
* LILAB_08810: 50S ribosomal protein L34 [K02914]
* rpmI (LILAB_25935): 50S ribosomal protein L35 [K02916]
* LILAB_24395: hypothetical protein [K02919]
* LILAB_r36881: 16S ribosomal RNA [K01977]
* LILAB_r36885: 16S ribosomal RNA [K01977]
* LILAB_r36883: 16S ribosomal RNA [K01977]
* LILAB_r36889: 23S ribosomal RNA [K01980]
* LILAB_r36891: 23S ribosomal RNA [K01980]
* LILAB_r36887: 23S ribosomal RNA [K01980]
* LILAB_r36875: 5S ribosomal RNA [K01985]
* LILAB_r36877: 5S ribosomal RNA [K01985]
* LILAB_r36879: 5S ribosomal RNA [K01985]
